Organism: Tianweitania populi. Proteins placed by automatic annotation (unreviewed entries).

Sub-pathway: D-alanine from L-alanine
Step 1 of 1: alanine racemase (EC 5.1.1.1). Genes: GCM10016234_04910 (A0A8J3GKF8)
  L-alanine = D-alanine [RHEA:20249]

Pathway: D-alanine biosynthesis (amino-acid biosynthesis) in Tianweitania populi.
